EMBL GEMs Rhodanobacter denitrificans 2APBS1, a genome-scale metabolic model of Rhodanobacter denitrificans 2APBS1: subsystems with one or two reactions
The model file names no subsystems; reactions are grouped by the subsystem or pathway that their identifiers have in BiGG, VMH, KEGG or MetaCyc, so a group may be only a fragment of its pathway.

Aromatic Compounds Degradation, B Ketoadipate pathway
- Succinyl-CoA + 3-Oxoadipate => 3-Oxoadipyl-CoA + Succinate in the cytosol. 3-oxoadipate CoA-transferase (EC 2.8.3.6), no gene assigned.
- 4-Hydroxybenzoate + H+ + NADPH + O2 => H2O + NADP+ + 3,4-Dihydroxybenzoate in the cytosol. 4 hydroxybenzoate NADPHoxygen oxidoreductase  3 hydroxylating (EC 1.14.13.33), no gene assigned.

Benzoate degradation
- CoA + 3-Oxoadipyl-CoA => Acetyl-CoA + Succinyl-CoA in the cytosol. 3-oxoadipyl-CoA thiolase (EC 2.3.1.174), encoded by WP_015446959.1.

Purine synthesis
- Adenosine + GTP => AMP + GDP + H+ in the cytosol. Adenosine kinase, encoded by LRK52_RS01960.
- Adenosine + DGTP => AMP + DGDP + H+ in the cytosol. Adenosine kinase, encoded by LRK52_RS01960.

Thiamine metabolism
- 5-amino-1-(5-phospho-D-ribosyl)imidazole + 2 H+ => 4-Amino-5-hydroxymethyl-2-methylpyrimidine + Glycolaldehyde + Phosphate in the cytosol. 4 amino 5 hydroxymethyl 2 methylpyrimidine synthetase, no gene assigned.

Coenzymes and prosthetic groups
- 5-amino-1-(5-phospho-D-ribosyl)imidazole + H2O => 4-Amino-5-hydroxymethyl-2-methylpyrimidine + Glycolaldehyde + 0.5 O2 + Phosphate in the cytosol. 4 amino 5 hydroxymethyl 2 methylpyrimidine synthetase, no gene assigned.

IMP Biosynthesis
- 5-amino-1-(5-phospho-D-ribosyl)imidazole + CO2 <=> 5-amino-1-(5-phospho-D-ribosyl)imidazole-4-carboxylate + H+ in the cytosol. Phosphoribosylaminoimidazole carboxylase (EC 4.1.1.21), encoded by LRK52_RS12905 and WP_015448460.1.

TCA cycle
- NAD+ + Dihydrolipoamide => H+ + NADH + Lipoamide in the cytosol. Pyruvate dehydrogenase (dihydrolipoamide dehydrogenase) reversible (EC 1.8.1.4), encoded by lpdA or WP_015449108.1.
- 2-Oxoglutarate + H+ + Lipoamide <=> CO2 + S Succinyldihydrolipoamide in the cytosol. Oxoglutarate dehydrogenase (lipoamide) (EC 1.2.4.2), encoded by WP_015447431.1.

Glycerolipid metabolism
- D-Glyceraldehyde + H+ + NADPH => Glycerol + NADP+ in the cytosol. Alcohol dehydrogenase  glycerol  NADP (EC 1.1.1.72), encoded by WP_015448314.1.
- D-Glyceraldehyde + H2O + NAD+ => (R)-Glycerate + 2 H+ + NADH in the cytosol. D-Glyceraldehyde dehydrogenase (EC 1.2.1.3), encoded by WP_015446415.1.

Redox Metabolism
- Formaldehyde + H2O + NAD+ => Formate + 2 H+ + NADH in the cytosol. Aldehyde dehydrogenase  formaldehyde  NAD (EC 1.2.1.46), encoded by WP_015446415.1 or WP_015446945.1.

Purine metabolism
- Allantoin [extracellular space] + H+ [extracellular space] <=> Allantoin [cytosol] + H+ [cytosol]. Allantoin transport in via proton symport, no gene assigned.

Starch metabolism
- 199 H2O + Amylose (n=300 repeat units, alpha-1,4-glc) => 100 D-Glucose + 100 Maltose in the extracellular space. Amylose hydrolysis by alpha-1,4-amylase, encoded by WP_015448585.1.

Urea cycle/amino group metabolism
- L-Arginine + H2O => Ornithine + Urea in the cytosol. Arginase (EC 3.5.3.1), encoded by WP_015448173.1.

Alternate Carbon and Nitrogen source, Amines and Polyamines Metabolism
- Betaine aldehyde + H2O + NADP+ => Glycine betaine + 2 H+ + NADPH in the cytosol. Betaine-aldehyde dehydrogenase (EC 1.2.1.8), no gene assigned.

Cellulose Metabolism
- Phosphate + Cellobiose <=> D-Glucose 1-phosphate + D-Glucose in the cytosol. Cellobiose phosphorylase (EC 2.4.1.20), encoded by WP_041676827.1.

Other Amino Acid Metabolism
- Choline + NAD+ => Betaine aldehyde + H+ + NADH in the cytosol. Choline dehydrogenase (EC 1.1.1.1), encoded by WP_015446816.1.

Nucleotide Metabolism
- CMP + H+ + H2O => Ammonium + UMP in the cytosol. CMP deaminase (EC 3.5.4.12), encoded by WP_015446912.1.
- ATP + Ammonium + UTP => ADP + CTP + 2 H+ + Phosphate in the cytosol. CTP synthase  NH3 (EC 6.3.4.2), encoded by WP_015446938.1.

Glycine, serine and threonine metabolism
- Hydrogen sulfide + L-Serine => L-Cysteine + H2O in the cytosol. L-cysteine (EC 4.2.1.22), encoded by WP_015446782.1.
- L-Serine => H+ + Pyruvate + Ammonia in the cytosol. SER AL (EC 4.3.1.19), encoded by WP_015448983.1.

Membrane bioenergetics
- 2 H+ [cytosol] + 0.5 O2 [cytosol] + Menaquinol 7 [cytosol] => H2O [cytosol] + 2 H+ [extracellular space] + Menaquinone 7 [cytosol]. Menaquinol oxidase  71 protons, no gene assigned.

Pyrimidine metabolism
- DCMP + H+ + H2O <=> DUMP + Ammonium in the cytosol. DCMP deaminase (EC 3.5.4.12), encoded by WP_015446912.1.
- CTP + H+ + H2O => Ammonium + UTP in the cytosol. DCTP deaminase (EC 3.5.4.13), encoded by dcd.

Folate biosynthesis
- Dihydroneopterin => Glycolaldehyde + 2 Amino 4 hydroxy 6 hydroxymethyl 7 8 dihydropteridine in the cytosol. Dihydroneopterin aldolase, no gene assigned.
- 4-Aminobenzoate + 2 Amino 4 hydroxy 6 hydroxymethyl 7 8 dihydropteridine => Dihydropteroate + H2O in the cytosol. Dihydropteroate synthase, encoded by WP_007508190.1.

Riboflavin metabolism
- GTP + 3 H2O => Formate + 2 H+ + Diphosphate + 2 5 Diamino 6 hydroxy 4 5 phosphoribosylamino pyrimidine in the cytosol. GTP cyclohydrolase II, encoded by WP_015446940.1.
- H+ + H2O + 2 5 Diamino 6 hydroxy 4 5 phosphoribosylamino pyrimidine => 5-Amino-6-(5'-phosphoribosylamino)uracil + Ammonium in the cytosol. Diaminohydroxyphosphoribosylaminopyrimidine deaminase, encoded by WP_007507200.1.

Central Metabolism
- FAD + Glycerol 3-phosphate => Dihydroxyacetone phosphate + FADH2 in the cytosol. Glycerol-3-phosphate dehydrogenase (FAD) (EC 1.1.99.5), encoded by WP_015448165.1.
- Acetoacetate + Succinyl-CoA => Acetoacetyl-CoA + Succinate in the cytosol. 3-oxoacid CoA-transferase (Succinyl-CoA: acetoacetate) (EC 2.8.3.5), encoded by WP_015447016.1 or WP_015447963.1.

Glycolysis
- FAD [cytosol] + D-Gluconate [periplasm] <=> FADH2 [cytosol] + 2-Dehydro-D-gluconate [periplasm]. GADktpp (EC 1.1.99.3), encoded by WP_015446406.1 and WP_015446407.1.

Galactose metabolism
- H2O + Tryptophanyl-beta-D-glucuronide => D-Glucuronate + H+ + L-Tryptophan in the cytosol. Beta-glucuronidase (tryptophanyl), no gene assigned.
- L-Tryptophan + UDP-D-glucuronate <=> UDP + Tryptophanyl-beta-D-glucuronide in the cytosol. Glucuronosyltransferase (tryptophanyl), no gene assigned.

Glyoxylate Metabolism
- ATP + (R)-Glycerate => 3-Phospho-D-glycerate + ADP + H+ in the cytosol. Glycerate kinase (EC 2.7.1.31), encoded by LRK52_RS04210.
- Glyoxylate + H+ + NADH => Glycolate + NAD+ in the cytosol. Glycolate dehydrogenase (NAD) (EC 1.1.1.79), encoded by WP_015447322.1.

Glycogen Metabolism
- 1124 H2O + Glycogen (n=1500 repeat units) (glc alpha 1,4/6 glc) => 750 D-Glucose + 375 Maltose in the extracellular space. Glycogen hydrolysis by samylases, encoded by WP_015448585.1.

Glutathione metabolism
- 2 Reduced glutathione + Hydrogen peroxide => Oxidized glutathione + 2 H2O in the cytosol. Glutathione peridoxase (EC 1.11.1.9), encoded by LRK52_RS11985.

Butanoate metabolism
- CO2 + H2O <=> H+ + Bicarbonate in the cytosol. HCO3 equilibration reaction (EC 4.2.1.1), encoded by can (can also be spontaneous).

Terpenoid backbone biosynthesis
- Hydroxymethylglutaryl CoA => Acetoacetate + Acetyl-CoA in the cytosol. Hydroxymethylglutaryl-CoA lyase (EC 4.1.3.4), encoded by LRK52_RS06205.
- 2-C-methyl-D-erythritol 2,4-cyclodiphosphate + NADPH => 1-hydroxy-2-methyl-2-(E)-butenyl 4-diphosphate + H2O + NADP+ in the cytosol. 2C-methyl-D-erythritol 2,4 cyclodiphosphate dehydratase, encoded by ispG.

Citrate cycle (TCA cycle)
- Isocitrate + NAD+ <=> 2-Oxoglutarate + CO2 + NADH in the cytosol. Isocitrate dehydrogenase (NAD) (EC 1.1.1.41), encoded by LRK52_RS11675.

Channel-type facilitator
- Potassium [cytosol] + H+ [extracellular space] => H+ [cytosol] + Potassium [extracellular space]. Potassium transport out via proton antiport, encoded by WP_015446489.1 or WP_015446491.1.

Starch and sucrose metabolism
- H2O + Maltose => 2 D-Glucose in the cytosol. Alpha glucosidase (EC 3.2.1.20), encoded by WP_015448582.1.
- Maltose + Phosphate => D-Glucose + Beta D Glucose 1 phosphate in the cytosol. Maltose phosphorylase (EC 2.4.1.8), encoded by WP_085999883.1.

Fructose and mannose metabolism
- GTP + H+ + D-Mannose 1-phosphate => GDP-D-mannose + Diphosphate in the cytosol. Mannose 1 phosphate guanylyltransferase (EC 2.7.7.13), encoded by WP_015447126.1.

Polyprenyl Metabolism
- 2-C-methyl-D-erythritol 2,4-cyclodiphosphate + H+ => 1-hydroxy-2-methyl-2-(E)-butenyl 4-diphosphate + H2O in the cytosol. 2C-methyl-D-erythritol 2,4 cyclodiphosphate dehydratase, encoded by ispG.

1 2 Propanediol Catabolism
- CoA + NAD+ + Propanal <=> H+ + NADH + Propanoyl-CoA in the cytosol. Methylmalonate-semialdehyde dehydrogenase (propanol) (EC 1.2.1.87), no gene assigned.

Other
- H+ + Ammonia <=> Ammonium in the cytosol. Ammomnium proton dissociation, spontaneous (no gene).

Biomass and maintenance functions
- ATP + H2O => ADP + H+ + Phosphate in the cytosol. Nucleoside-triphosphatase (ATP) (EC 3.6.4.9), encoded by WP_007511229.1 or WP_015447691.1 or WP_015448187.1 or rsgA.
- ATP + H2O => ADP + H+ + Phosphate in the cytosol. ATP maintenance requirement (EC 3.6.1.15, 3.6.1.3, 3.6.1.5), spontaneous (no gene).

Nitrite metabolism
- Nitrate + Reduced thioredoxin => H2O + Nitrite + Oxidized thioredoxin in the cytosol. NTRARz, encoded by ahpC.

Gluconeogenesis
- H+ + Pyruvate + Lipoamide => CO2 + S-Acetyldihydrolipoamide in the cytosol. Pyruvate dehydrogenase (lipoamide) (EC 1.2.4.1), encoded by aceE.
- CoA + S-Acetyldihydrolipoamide <=> Acetyl-CoA + Dihydrolipoamide in the cytosol. Pyruvate dehydrogenase (dihydrolipoamide) reversible (EC 2.3.1.12), no gene assigned.

Fatty Acid Metabolism
- H2O + Phosphatidyl 1D myo inositol => 1,2-Diacyl-sn-glycerol (dihexadecanoyl, n-C16:0) + H+ + 1D-myo-Inositol 1-phosphate in the cytosol. PLCD, encoded by WP_015448916.1.

Respiration
- ATP + Diphosphate => ADP + Inorganic triphosphate in the cytosol. Polyphosphate kinase, encoded by WP_015447068.1 or WP_015448084.1.
- ATP + Phosphate => ADP + Diphosphate in the cytosol. Polyphosphate kinase, encoded by WP_015447068.1.

Vitamin B6 metabolism
- O2 + Pyridoxine => Hydrogen peroxide + Pyridoxal in the cytosol. Pyridoxine oxidase (EC 1.4.3.5), encoded by pdxH or WP_015448203.1.

Pyridoxine Metabolism
- 2 Hydrogen peroxide + Pyridoxamine => 2 H2O + Ammonium + 0.5 O2 + Pyridoxal in the cytosol. Pyridoxal oxidase (EC 1.4.3.5), encoded by pdxH.

Nucleotides
- ATP + H+ + Sulfate => Adenosine 5'-phosphosulfate + Diphosphate in the cytosol. Sulfate adenylyltransferase (EC 2.7.7.4), encoded by WP_015446809.1 and WP_015446810.1.

FUM transport
- Succinate [cytosol] + Fumarate [extracellular space] <=> Fumarate [cytosol] + Succinate [extracellular space]. Succinate:fumarate antiporter, no gene assigned.

SUC transport
- ATP [cytosol] + H2O [cytosol] + Sucrose [extracellular space] => ADP [cytosol] + H+ [cytosol] + Phosphate [cytosol] + Sucrose [cytosol]. Sucrose transport in via ABC transport, no gene assigned.

Phosphate and sulfur
- 4 H+ + 3 NADPH + Sulfite => 3 H2O + Hydrogen sulfide + 3 NADP+ in the cytosol. Sulfite reductase  NADPH2 (EC 1.8.1.2), encoded by WP_015447435.1 or WP_015447436.1.

Cofactor and Prosthetic Group Metabolism
- Hydrogen peroxide + Reduced thioredoxin => 2 H2O + Oxidized thioredoxin in the cytosol. Hydrogen peroxide reductase (thioredoxin) (EC 1.11.1.16), encoded by (WP_007510382.1 and WP_015448209.1) or (trxA and WP_015448209.1) or (WP_015446442.1 and WP_015448209.1).

Tryptophan metabolism
- 2-Oxoglutarate + L-Tryptophan <=> L-Glutamate + Indolepyruvate in the cytosol. Tryptophan transaminase (EC 2.6.1.27), encoded by WP_015447576.1.

Aminosugar metabolism
- H2O + UDP-N-acetyl-D-glucosamine => N-Acetyl-D-mannosamine + H+ + UDP in the cytosol. UDP-N-acetyl-D-glucosamine 2-epimerase (Hydrolysis) (EC 5.1.3.7), encoded by WP_015449021.1.